# Polyketide sugar unit biosynthesis - Schaalia odontolytica
KEGG pathway soo00523
Organism: Schaalia odontolytica (Prokaryotes > Bacteria > Actinomycetota > Schaalia)
Genes are placed on KEGG's reference pathway by orthology. The organism may not use every step.
Class: Metabolism > Metabolism of terpenoids and polyketides

[dTDP-L-Rha biosynthesis, Glc-1P => dTDP-L-Rha (module M00793, complete in this genome)]
Step 1: D-Glucose 1-phosphate => dTDP-glucose. dTTP + D-Glucose 1-phosphate <=> Diphosphate + dTDP-glucose (R02328, EC 2.7.7.24). Catalysed by glucose-1-phosphate thymidylyltransferase: rfbA (FBF35_07780).
Step 2: dTDP-glucose => dTDP-4-oxo-6-deoxy-D-glucose. dTDP-glucose <=> dTDP-4-oxo-6-deoxy-D-glucose + H2O (R06513, EC 4.2.1.46). Catalysed by dTDP-glucose 4,6-dehydratase: rfbB (FBF35_03070).
Step 3: dTDP-4-oxo-6-deoxy-D-glucose <=> dTDP-4-dehydro-beta-L-rhamnose (R06514, EC 5.1.3.13). Catalysed by dTDP-4-dehydrorhamnose 3,5-epimerase/reductase: FBF35_07785.
Step 4: dTDP-4-dehydro-beta-L-rhamnose => dTDP-L-rhamnose. dTDP-L-rhamnose + NADP+ <=> dTDP-4-dehydro-beta-L-rhamnose + NADPH + H+ (R02777, EC 1.1.1.133). Catalysed by dTDP-4-dehydrorhamnose 3,5-epimerase/reductase: FBF35_07785.

[Modules complete in this genome]
  dTDP-L-Rha biosynthesis, Glc-1P => dTDP-L-Rha (M00793)
